A KEGG organism pathway
Organism: Dermatophagoides farinae (American house dust mite) (Eukaryotes > Animals > other Arthropods > Chelicerates)
Projected from a reference pathway through KEGG orthologs, so not all of it need apply to this organism.
Only part of this genome's gene assignments is listed here.

Interactions and regulation (reference wiring, genes placed by orthology)
* 124494679 [CASP3] inhibits 124499099 [DRS2].
* 124499099 [DRS2] binds CDC50/124489788 [TMEM30].
* 124499099 [DRS2] changes state to Phosphatidylserine.
* Calr binds LRP1.
* LRP1 binds ced-6.
* ced-6 activates 124492717 [RAC1]/124497010 [RAC1]/124497193 [RAC1].
* 124493093 [CD36] indirectly activates Dsor1.
* Dsor1 phosphorylates rl.
* rl indirectly induces expression of SERCA.
* SERCA indirectly inhibits CaMKII.
* CaMKII phosphorylates 124490825 [P38].
* 124490825 [P38] phosphorylates MAPk-Ak2.
* 124491077 [MEGF10_11] binds ced-6.
* Rab5 binds Vps8 group (Vps8, Vps11, Vps16A, dor, car, 124495683 [VPS3]).
* rl activates 124491795 [CEBPB].
* 124491795 [CEBPB] induces expression of 124491022 [NR1C3].
* 124491022 [NR1C3] binds 124492334 [RXRA].
* 124491022 [NR1C3] induces expression of 124493093 [CD36].
* 124493202 [DUSP2S] inhibits rl.
* NAD+ activates Sirt1.
* Sirt1 activates 124491768 [PBX1].
* Vps11 group (Vps11, Vps16A, dor, car, Vps39, lt) binds Rab7.
* 124489999 [LIPA] group (124489999 [LIPA], 124492268 [LIPA], 124494463 [LIPA], 124497458 [LIPA], 124498416 [LIPA]) activates 124491022 [NR1C3].
* 124498607 [LYPLA3] activates 124491022 [NR1C3].

Genes
* RFeSP (124499826): cytochrome b-c1 complex subunit Rieske, mitochondrial-like [K00411; EC 7.1.1.8]
* 124489999: lysosomal acid lipase/cholesteryl ester hydrolase-like [K01052; EC 3.1.1.13]
* 124492268: lysosomal acid lipase/cholesteryl ester hydrolase-like [K01052; EC 3.1.1.13]
* 124494463: lysosomal acid lipase/cholesteryl ester hydrolase-like [K01052; EC 3.1.1.13]
* 124497458: lipase 3-like [K01052; EC 3.1.1.13]
* 124498416: LOW QUALITY PROTEIN: lipase member K-like [K01052; EC 3.1.1.13]
* arg (124498729): arginase-1-like isoform X1 [K01476; EC 3.5.3.1]
* 124499497: antizyme inhibitor 2-like [K01581; EC 4.1.1.17]
* 124494679: uncharacterized protein LOC124494679 [K02187; EC 3.4.22.56]
* Dsor1 (124494243): dual specificity mitogen-activated protein kinase kinase 1-like [K04368; EC 2.7.12.2]
* rl (124497899): mitogen-activated protein kinase 1-like [K04371; EC 2.7.11.24]
* 124492717: ras-related protein ced-10-like [K04392]
* 124497010: ras-related C3 botulinum toxin substrate 1-like isoform X1 [K04392]
* 124497193: ras-related C3 botulinum toxin substrate 1 [K04392]
* 124497214: caspase-1-like isoform X1 [K04397; EC 3.4.22.60]
* 124500011: caspase-1-A-like isoform X1 [K04397; EC 3.4.22.60]
* Crk (124490131): C-crk adapter molecule crk [K04438]
* 124490825: mitogen-activated protein kinase 14-like [K04441; EC 2.7.11.24]
* MAPk-Ak2 (124499888): MAP kinase-activated protein kinase 2-like isoform X1 [K04443; EC 2.7.11.1]
* 124493202: dual specificity protein phosphatase 4-like [K04459; EC 3.1.3.16, 3.1.3.48]
* CaMKII (124497061): calcium/calmodulin-dependent protein kinase type II alpha chain isoform X1 [K04515; EC 2.7.11.17]
* LRP1 (124496324): LOW QUALITY PROTEIN: prolow-density lipoprotein receptor-related protein 1-like [K04550]
* 124493710: sphingosine kinase 1-like [K04718; EC 2.7.1.91]
* Fak (124493116): LOW QUALITY PROTEIN: uncharacterized protein LOC124493116 [K05725; EC 2.7.10.2]
* SERCA (124496950): calcium-transporting ATPase sarcoplasmic/endoplasmic reticulum type-like isoform X1 [K05853; EC 7.2.2.10]
* 124495636: cyclic AMP-responsive element-binding protein 1 [K05870]
* 124498186: ADAM 17-like protease isoform X1 [K06059; EC 3.4.24.86]
* 124498350: ADAM 17-like protease [K06059; EC 3.4.24.86]
* 124498607: phospholipase A2 group XV-like [K06129; EC 3.1.1.5]
* 124493093: platelet glycoprotein 4-like [K06259]
* 124498357: uncharacterized protein LOC124498357 [K06704; EC 3.4.24.81]
* 124500201: disintegrin and metalloproteinase domain-containing protein 10-like [K06704; EC 3.4.24.81]
* 124490135: tyrosine-protein phosphatase non-receptor type 11-like [K07293; EC 3.1.3.48]
* Glut1 (124500392): glucose transporter type 1-like [K07299]
* 124490522: ras-related protein Rab-14-like [K07881]
* Rab5 (124496718): ras-related protein Rab-5B-like [K07888]
* Rab7 (124492674): RAS oncogene family member Rab7 [K07897; EC 3.6.5.2]
* Calr (124498313): calreticulin [K08057]
* 124500361: hypoxia-inducible factor 1 alpha [K08268]
* 124492334: retinoid X receptor alpha [K08524]
* 124491022: peroxisome proliferator-activated receptor gamma [K08530]
* tgo (124494029): aryl hydrocarbon receptor nuclear translocator [K09097]
* 124491768: pre-B-cell leukemia transcription factor 1 [K09355]
* 124491795: CCAAT/enhancer binding protein (C/EBP), beta [K10048]
* Sirt1 (124497209): NAD-dependent protein deacetylase sirtuin-1-like [K11411; EC 2.3.1.286]
* 124499099: LOW QUALITY PROTEIN: phospholipid-transporting ATPase IB-like [K14802; EC 7.6.2.1]
* 124491010: 85/88 kDa calcium-independent phospholipase A2-like [K16343; EC 3.1.1.4]
* 124495714: 85/88 kDa calcium-independent phospholipase A2-like [K16343; EC 3.1.1.4]
* 124496618: 85/88 kDa calcium-independent phospholipase A2-like [K16343; EC 3.1.1.4]
* 124496755: LOW QUALITY PROTEIN: 85/88 kDa calcium-independent phospholipase A2-like [K16343; EC 3.1.1.4]
* 124497164: 85/88 kDa calcium-independent phospholipase A2-like [K16343; EC 3.1.1.4]
* 124495683: transforming growth factor-beta receptor-associated protein 1-like [K20177]
* Vps8 (124496738): vacuolar protein sorting-associated protein 8 homolog [K20178]
* Vps11 (124495711): vacuolar protein sorting 11 [K20179]
* Vps16A (124495817): vacuolar protein sorting 16 [K20180]
* dor (124490844): vacuolar protein sorting-associated protein 18 dor [K20181]
* car (124498438): vacuolar protein sorting-associated protein 33A [K20182]
* Vps39 (124493163): vacuolar protein sorting 39 [K20183]
* lt (124500513): vacuolar protein sorting-associated protein light [K20184]
* ced-6 (124490229): PTB domain-containing adapter protein ced-6-like [K23285]
* 124491077: protein draper-like [K24068]
* 124489788: cell cycle control protein 50 [K26935]
* CDC50 (124495960): cell cycle control protein 50 [K26935]

The pathway described above: Efferocytosis - Dermatophagoides farinae (American house dust mite)
KEGG pathway dfr04148
Class: Cellular Processes > Transport and catabolism
